Organism: Olea europaea
Source: MapMan bin assignment (PLAZA 5.0)

Helicase activities (8):
Oeu011760.2, Oeu013648.1, Oeu019036.1, Oeu031662.3, Oeu049153.1, Oeu055086.2, Oeu056677.1, Oeu060274.1

Factor (1):
Oeu007717.1

Intron-Lariat (ILS) complex (4):
Oeu027900.2, Oeu028990.1, Oeu041359.1, Oeu041360.1

MapMan bin: RNA processing > pre-mRNA splicing > spliceosome assembly and disassembly
Identifier: 16.2.7
Parent bin: RNA processing > pre-mRNA splicing
Child terms with annotated genes: RNA processing > pre-mRNA splicing > spliceosome assembly and disassembly > RNA helicase activities (8); RNA processing > pre-mRNA splicing > spliceosome assembly and disassembly > assembly factor (GEMIN2) (1); RNA processing > pre-mRNA splicing > spliceosome assembly and disassembly > Intron-Lariat Spliceosome (ILS) complex (4)
